Lipid metabolism > sphingolipid biosynthesis > sphingobase hydroxylase (SBH)
Capsicum annuum, MapMan bin assignment (PLAZA 5.0)

Identifier: 5.4.4
Parent bin: Lipid metabolism > sphingolipid biosynthesis

Genes assigned to this bin (4):
CAN.G38.14, CAN.G58.34, CAN.G564.10, CAN.G1100.2
